Coenzyme metabolism > iron-sulfur cluster assembly machinery > plastidial SUF system > transfer phase > scaffold protein (HCF101)
Physcomitrium patens, MapMan bin assignment (MapMan store resource 542)

Identifier: 7.11.1.2.3
Parent bin: Coenzyme metabolism > iron-sulfur cluster assembly machinery > plastidial SUF system > transfer phase

Genes assigned to this bin (1):
- pp3c19_20070v3.1
